# Cysteine and methionine metabolism - Saccharothrix hoggarensis
KEGG pathway shog00270
Organism: Saccharothrix hoggarensis (Prokaryotes > Bacteria > Actinomycetota > Saccharothrix)
The steps and any description are KEGG's general ones. This genome's genes are matched to them by orthology.
Only part of this genome's gene assignments is listed here.
Class: Metabolism > Amino acid metabolism

Cysteine and methionine are sulfur-containing amino acids. Cysteine is synthesized from serine through different pathways in different organism groups. In bacteria and plants, cysteine is converted from serine (via acetylserine) by transfer of hydrogen sulfide. In animals, methionine-derived homocysteine is used as sulfur source and its condensation product with serine (cystathionine) is converted to cysteine. Cysteine is metabolized to pyruvate in multiple routes. Methionine is an essential amino acid, which animals cannot synthesize. In bacteria and plants, methionine is synthesized from aspartate. S-Adenosylmethionine (SAM), synthesized from methionine and ATP, is a methyl group donor in many important transfer reactions including DNA methylation for regulation of gene expression. SAM may also be used to regenerate methionine in the methionine salvage pathway.

Methionine degradation (module M00035, partly present)
1) L-Methionine => S-Adenosyl-L-methionine. Orthophosphate + Diphosphate + S-Adenosyl-L-methionine <=> ATP + L-Methionine + H2O (R00177, EC 2.5.1.6). Catalysed by S-adenosylmethionine synthetase: metK (ACRAKH_24025).
2) S-Adenosyl-L-methionine => S-Adenosyl-L-homocysteine. Reaction R04858.
3) S-Adenosyl-L-homocysteine => L-Homocysteine. S-Adenosyl-L-homocysteine + H2O <=> Adenosine + L-Homocysteine (R00192, EC 3.13.2.1). Catalysed by adenosylhomocysteinase: ahcY (ACRAKH_30460).
4) L-Serine + L-Homocysteine => L-Cystathionine. L-Serine + L-Homocysteine <=> L-Cystathionine + H2O (R01290, EC 4.2.1.22). Catalysed by cystathionine beta-synthase: ACRAKH_03810.

Further reactions
1-Aminocyclopropane-1-carboxylate => 2-Oxobutanoate. 1-Aminocyclopropane-1-carboxylate + H2O <=> 2-Oxobutanoate + Ammonia (R00997, EC 3.5.99.7). Catalysed by 1-aminocyclopropane-1-carboxylate deaminase: ACRAKH_08030.
